Amino acid catabolism

Organism: Humulus lupulus
Source: Plant Reactome R-HLH-5655124; GO: amino acid catabolic process (GO:0009063)

Inferred computationally, by protein orthology, from the curated rice pathway; names of forms and residue numbers follow that pathway's proteins.

Parent pathway: Amino acid metabolism
Contains the pathways:
- Asparagine degradation I
- Glutamate degradation
- Lysine degradation I
- Lysine degradation II
- Phenylalanine degradation III
- Threonine degradation
- tyrosine degradation I
- Proline degradation
- Valine degradation
- Cysteine degradation

Genes (sub-pathways included) (38): HUMLU_hap_000029F_015.g9.t1, HUMLU_hap_000039F_010.g2.t1, HUMLU_hap_000080F_034.g6.t1, HUMLU_hap_000113F_020.g15.t1, HUMLU_hap_000113F_020.g6.t2, HUMLU_hap_000113F_020.g8.t1, HUMLU_hap_000115F_018.g3.t1, HUMLU_hap_000210F_004.g1.t1, HUMLU_hap_000227F_012.g1.t1, HUMLU_hap_000536F_014.g1.t1, HUMLU_hap_000581F_002.g3.t1, HUMLU_hap_000581F_004.g1.t1, HUMLU_hap_000595F_004.g1.t1, HUMLU_hap_000995F_004.g1.t1, HUMLU_hap_001372F_002.g1.t2, HUMLU_hap_001522F_001.g2.t2, HUMLU_hap_001522F_002.g1.t1, HUMLU_hap_001529F_002.g1.t3, HUMLU_hap_002041F_006.g2.t1, HUMLU_hap_002357F.g6.t1, HUMLU_hap_002357F.g7.t1, HUMLU_hap_002808F_002.g1.t1, HUMLU_hap_002912F_003.g1.t1, HUMLU_hap_003179F_001.g2.t1, HUMLU_hap_003179F_004.g1.t1, HUMLU_hap_003232F_003.g1.t1, HUMLU_hap_003248F.g6.t2, HUMLU_hap_004096F_002.g1.t1, HUMLU_hap_004096F_004.g1.t1, HUMLU_hap_004666F.g5.t1, HUMLU_hap_005205F_004.g1.t1, HUMLU_hap_005741F_003.g2.t1, HUMLU_hap_005786F.g6.t1, HUMLU_hap_006828F.g17.t1, HUMLU_hap_007363F_001.g1.t1, HUMLU_hap_007711F.g7.t1, HUMLU_hap_008234F.g1.t1, HUMLU_hap_008426F.g1.t1